L-phenylalanine biosynthesis in Psychrobacter piscatorii

Class: Amino-acid biosynthesis. Proteins placed by automatic annotation (unreviewed entries).

Sub-pathway: phenylpyruvate from prephenate
Step 1 of 1: prephenate dehydratase (EC 4.2.1.51); chorismate mutase (EC 5.4.99.5). Genes: AS194_06405 (A0A0T6DSR8)
  prephenate + H(+) = 3-phenylpyruvate + CO2 + H2O [RHEA:21648]
  chorismate = prephenate [RHEA:13897]
